Citrate cycle (TCA cycle) - Nocardioides jishulii
KEGG pathway noi00020
Organism: Nocardioides jishulii (Prokaryotes > Bacteria > Actinomycetota > Nocardioides)
The steps and any description are KEGG's general ones. This genome's genes are matched to them by orthology.
Class: Metabolism > Carbohydrate metabolism

The citrate cycle (TCA cycle, Krebs cycle) is an important aerobic pathway for the final steps of the oxidation of carbohydrates and fatty acids. The cycle starts with acetyl-CoA, the activated form of acetate, derived from glycolysis and pyruvate oxidation for carbohydrates and from beta oxidation of fatty acids. The two-carbon acetyl group in acetyl-CoA is transferred to the four-carbon compound of oxaloacetate to form the six-carbon compound of citrate. In a series of reactions two carbons in citrate are oxidized to CO2 and the reaction pathway supplies NADH for use in the oxidative phosphorylation and other metabolic processes. The pathway also supplies important precursor metabolites including 2-oxoglutarate. At the end of the cycle the remaining four-carbon part is transformed back to oxaloacetate. According to the genome sequence data, many organisms seem to lack genes for the full cycle, but contain genes for specific segments.

## Citrate cycle (TCA cycle, Krebs cycle) (module M00009, complete in this genome)
Step 1: Acetyl-CoA + Oxaloacetate <=> Citrate. Citrate + CoA <=> Acetyl-CoA + H2O + Oxaloacetate (R00351, EC 2.3.3.1). Catalysed by citrate synthase: FCL41_13245, FCL41_14495.
Step 2: Citrate <=> Isocitrate. Citrate <=> cis-Aconitate + H2O (R01325, EC 4.2.1.3). Catalysed by aconitate hydratase: FCL41_06815. Then: Isocitrate <=> cis-Aconitate + H2O (R01900, EC 4.2.1.3). Catalysed by aconitate hydratase: FCL41_06815. Alternatively: Citrate <=> Isocitrate (R01324, EC 4.2.1.3). Catalysed by aconitate hydratase: FCL41_06815.
Step 3: Isocitrate => 2-Oxoglutarate. Isocitrate + NADP+ <=> Oxalosuccinate + NADPH + H+ (R01899, EC 1.1.1.42). Catalysed by isocitrate dehydrogenase: FCL41_12905. Then: Oxalosuccinate <=> 2-Oxoglutarate + CO2 (R00268, EC 1.1.1.42). Catalysed by isocitrate dehydrogenase: FCL41_12905. Alternatively: Isocitrate + NADP+ <=> 2-Oxoglutarate + CO2 + NADPH + H+ (R00267, EC 1.1.1.42). Catalysed by isocitrate dehydrogenase: FCL41_12905.
Step 4: 2-Oxoglutarate + Enzyme N6-(lipoyl)lysine => [Dihydrolipoyllysine-residue succinyltransferase] S-succinyldihydrolipoyllysine. 2-Oxoglutarate + Thiamin diphosphate <=> 3-Carboxy-1-hydroxypropyl-ThPP + CO2 (R00621, EC 1.2.4.2). Catalysed by multifunctional 2-oxoglutarate metabolism enzyme: FCL41_11450. Then: 3-Carboxy-1-hydroxypropyl-ThPP + Enzyme N6-(lipoyl)lysine <=> [Dihydrolipoyllysine-residue succinyltransferase] S-succinyldihydrolipoyllysine + Thiamin diphosphate (R03316, EC 1.2.4.2). Catalysed by multifunctional 2-oxoglutarate metabolism enzyme: FCL41_11450. Alternatively: 2-Oxoglutarate + Enzyme N6-(lipoyl)lysine <=> [Dihydrolipoyllysine-residue succinyltransferase] S-succinyldihydrolipoyllysine + CO2 (R01700, EC 1.2.4.2). Catalysed by multifunctional 2-oxoglutarate metabolism enzyme: FCL41_11450.
Step 5: [Dihydrolipoyllysine-residue succinyltransferase] S-succinyldihydrolipoyllysine <=> Succinyl-CoA + Enzyme N6-(dihydrolipoyl)lysine. Succinyl-CoA + Enzyme N6-(dihydrolipoyl)lysine <=> CoA + [Dihydrolipoyllysine-residue succinyltransferase] S-succinyldihydrolipoyllysine (R02570, EC 2.3.1.61). Catalysed by multifunctional 2-oxoglutarate metabolism enzyme: FCL41_11450.
Step 6: Enzyme N6-(dihydrolipoyl)lysine <=> Enzyme N6-(lipoyl)lysine. Enzyme N6-(dihydrolipoyl)lysine + NAD+ <=> Enzyme N6-(lipoyl)lysine + NADH + H+ (R07618, EC 1.8.1.4). Catalysed by dihydrolipoyl dehydrogenase: lpdA (FCL41_12565).
* Alternative to steps 4-5: 2-Oxoglutarate <=> Succinyl-CoA. 2 Reduced ferredoxin + Succinyl-CoA + CO2 + 2 H+ <=> 2 Oxidized ferredoxin + 2-Oxoglutarate + CoA (R01197, EC 1.2.7.11, 1.2.7.3). Catalysed by 2-oxoglutarate/2-oxoacid ferredoxin oxidoreductase subunit alpha: FCL41_14780; 2-oxoglutarate/2-oxoacid ferredoxin oxidoreductase subunit beta: FCL41_14785.
Step 7: Succinyl-CoA <=> Succinate. ATP + Succinate + CoA <=> ADP + Orthophosphate + Succinyl-CoA (R00405, EC 6.2.1.5). Catalysed by succinyl-CoA synthetase alpha subunit: sucD (FCL41_12960); succinyl-CoA synthetase beta subunit: sucC (FCL41_12965). Alternatively: Succinyl-CoA + Acetate <=> Acetyl-CoA + Succinate (R10343, EC 2.8.3.18). Catalysed by succinyl-CoA:acetate CoA-transferase: FCL41_15780.
Step 8: Succinate <=> Fumarate. Quinone + Succinate <=> Hydroquinone + Fumarate (R02164, EC 1.3.5.1). Catalysed by succinate dehydrogenase flavoprotein subunit: FCL41_12860; succinate dehydrogenase iron-sulfur subunit: FCL41_12865; succinate dehydrogenase cytochrome b subunit: FCL41_12855.
Step 9: Fumarate <=> (S)-Malate. (S)-Malate <=> Fumarate + H2O (R01082, EC 4.2.1.2). Catalysed by fumarate hydratase, class I: FCL41_03430; fumarate hydratase, class II: FCL41_03395.
Step 10: (S)-Malate => Oxaloacetate. (S)-Malate + NAD+ <=> Oxaloacetate + NADH + H+ (R00342, EC 1.1.1.37). Catalysed by malate dehydrogenase: FCL41_12925. Alternatively: (S)-Malate + Quinone <=> Oxaloacetate + Hydroquinone (R00361, EC 1.1.5.4). Catalysed by malate dehydrogenase (quinone): mqo (FCL41_10450).

## Pyruvate oxidation, pyruvate => acetyl-CoA (module M00307, complete in this genome)
Step 1: Pyruvate + Thiamin diphosphate => 2-(alpha-Hydroxyethyl)thiamine diphosphate. Pyruvate + Thiamin diphosphate <=> 2-(alpha-Hydroxyethyl)thiamine diphosphate + CO2 (R00014, EC 1.2.4.1). Catalysed by pyruvate dehydrogenase E1 component: FCL41_10185, aceE (FCL41_10725).
Step 2: 2-(alpha-Hydroxyethyl)thiamine diphosphate + Enzyme N6-(lipoyl)lysine <=> [Dihydrolipoyllysine-residue acetyltransferase] S-acetyldihydrolipoyllysine + Thiamin diphosphate (R03270, EC 1.2.4.1). Catalysed by pyruvate dehydrogenase E1 component: FCL41_10185, aceE.
Step 3: [Dihydrolipoyllysine-residue acetyltransferase] S-acetyldihydrolipoyllysine <=> Acetyl-CoA + Enzyme N6-(dihydrolipoyl)lysine. Acetyl-CoA + Enzyme N6-(dihydrolipoyl)lysine <=> CoA + [Dihydrolipoyllysine-residue acetyltransferase] S-acetyldihydrolipoyllysine (R02569, EC 2.3.1.12). Catalysed by pyruvate dehydrogenase E2 component (dihydrolipoyllysine-residue acetyltransferase): sucB (FCL41_09850).
* Alternative to steps 1-3: Pyruvate => Acetyl-CoA. Pyruvate + CoA + NAD+ <=> Acetyl-CoA + CO2 + NADH + H+ (R00209, EC 1.2.1.104). Catalysed by pyruvate dehydrogenase E1 component: FCL41_10185, aceE; dihydrolipoyl dehydrogenase: lpdA; pyruvate dehydrogenase E2 component (dihydrolipoyllysine-residue acetyltransferase): sucB. Alternatively: 2 Reduced ferredoxin + Acetyl-CoA + CO2 + 2 H+ <=> 2 Oxidized ferredoxin + Pyruvate + CoA (R01196, EC 1.2.7.11). Catalysed by 2-oxoglutarate/2-oxoacid ferredoxin oxidoreductase subunit alpha: FCL41_14780; 2-oxoglutarate/2-oxoacid ferredoxin oxidoreductase subunit beta: FCL41_14785.
Step 4: Enzyme N6-(dihydrolipoyl)lysine <=> Enzyme N6-(lipoyl)lysine. Reaction R07618 (lpdA), as in step 6 of module M00009.

## Further reactions
* Oxaloacetate => Phosphoenolpyruvate. GTP + Oxaloacetate <=> GDP + Phosphoenolpyruvate + CO2 (R00431, EC 4.1.1.32). Catalysed by phosphoenolpyruvate carboxykinase (GTP): FCL41_16005.
* Oxaloacetate => Phosphoenolpyruvate. ITP + Oxaloacetate <=> IDP + Phosphoenolpyruvate + CO2 (R00726, EC 4.1.1.32). Catalysed by phosphoenolpyruvate carboxykinase (GTP): FCL41_16005.
* Pyruvate => Oxaloacetate. ATP + Pyruvate + HCO3- <=> ADP + Orthophosphate + Oxaloacetate (R00344, EC 6.4.1.1). Catalysed by pyruvate carboxylase: FCL41_15350.

## Compounds on the reference map, across all species
Pyruvate; Acetyl-CoA; 2-Oxoglutarate; Oxaloacetate; Succinate; Thiamin diphosphate; Phosphoenolpyruvate; Succinyl-CoA; Fumarate; (S)-Malate; Citrate; Isocitrate; cis-Aconitate; 2-(alpha-Hydroxyethyl)thiamine diphosphate; Oxalosuccinate; 3-Carboxy-1-hydroxypropyl-ThPP; Enzyme N6-(lipoyl)lysine; Enzyme N6-(dihydrolipoyl)lysine; [Dihydrolipoyllysine-residue succinyltransferase] S-succinyldihydrolipoyllysine; [Dihydrolipoyllysine-residue acetyltransferase] S-acetyldihydrolipoyllysine

## Modules complete in this genome
* Citrate cycle, first carbon oxidation, oxaloacetate => 2-oxoglutarate (M00010)
* Citrate cycle, second carbon oxidation, 2-oxoglutarate => oxaloacetate (M00011)
* Gluconeogenesis, oxaloacetate => fructose-6P (M00003)
* Citrate cycle (TCA cycle, Krebs cycle) (M00009)
* Pyruvate oxidation, pyruvate => acetyl-CoA (M00307)

## Related pathways
* Glycolysis / Gluconeogenesis; Ascorbate and aldarate metabolism; Fatty acid biosynthesis; Fatty acid degradation; Oxidative phosphorylation; Arginine biosynthesis; Alanine, aspartate and glutamate metabolism; Valine, leucine and isoleucine degradation; Tyrosine metabolism; D-Amino acid metabolism; Glyoxylate and dicarboxylate metabolism
